Ether lipid biosynthesis in Gymnorhina tibicen

Class: Glycerolipid metabolism. Proteins placed by automatic annotation (unreviewed entries).

Member: alkylglycerone-phosphate synthase (EC 2.5.1.26). Genes: Agps_2 (GYMTIB_R04565, A0A7L1A8M5), Agps_0 (GYMTIB_R04562, A0A7L1AA20), Agps_1 (GYMTIB_R04564, A0A7L1AHV8)
  a long chain fatty alcohol + a 1-acylglycerone 3-phosphate = a 1-O-alkylglycerone 3-phosphate + a long-chain fatty acid + H(+) [RHEA:36171]
